Mycolic acid biosynthesis in Thermomonospora cellulosilytica

Class: Lipid metabolism. Proteins placed by automatic annotation (unreviewed entries).

Member: enoyl-[acyl-carrier-protein] reductase (NADH) (EC 1.3.1.9). Genes: HNR21_004954 (A0A7W3N223)
  a 2,3-saturated acyl-[ACP] + NAD(+) = a (2E)-enoyl-[ACP] + NADH + H(+) [RHEA:10240]
